MapMan bin: Protein homeostasis > ubiquitin-proteasome system > ubiquitin-fold protein conjugation > RUB/NEDD8 conjugation (neddylation) > RUB conjugation E2 protein (RCE1)
Species: Oryza sativa ssp. japonica
Database: MapMan bin assignment (PLAZA 5.0)
Identifier: 19.2.2.3.3
Parent bin: Protein homeostasis > ubiquitin-proteasome system > ubiquitin-fold protein conjugation > RUB/NEDD8 conjugation (neddylation)

Genes assigned to this bin (3):
- LOC4345411 (NEDD8-conjugating enzyme Ubc12)
- LOC4346713 (NEDD8-conjugating enzyme Ubc12)
- LOC4348232 (NEDD8-conjugating enzyme Ubc12)
